Biosynthesis of various plant secondary metabolites - Paenibacillus baekrokdamisoli
KEGG pathway pbk00999
Organism: Paenibacillus baekrokdamisoli (Prokaryotes > Bacteria > Bacilli > Paenibacillus)
Genes are placed on KEGG's reference pathway by orthology. The organism may not use every step.
Class: Metabolism > Biosynthesis of other secondary metabolites

Reactions:
- L-Methionine => S-Adenosyl-L-methionine. Orthophosphate + Diphosphate + S-Adenosyl-L-methionine <=> ATP + L-Methionine + H2O (R00177, EC 2.5.1.6). Catalysed by S-adenosylmethionine synthetase: metK (Back11_52390).
- cis-beta-D-Glucosyl-2-hydroxycinnamate => cis-2-Hydroxycinnamate. cis-beta-D-Glucosyl-2-hydroxycinnamate + H2O <=> cis-2-Hydroxycinnamate + D-Glucose (R04998, EC 3.2.1.21). Catalysed by beta-glucosidase: Back11_02280, Back11_16860, Back11_20250, bglX (Back11_32290), Back11_43170.
- 3-Dehydroshikimate => 3,5-Dehydroshikimate. 3-Dehydroshikimate + NADP+ <=> 3,5-Dehydroshikimate + NADPH + H+ (R12885, EC 1.1.1.25). Catalysed by shikimate dehydrogenase: aroE (Back11_26900).
